Organism: Escherichia coli O83:H1 str. NRG 857C. Proteins placed by automatic annotation (unreviewed entries).

Member: dTDP-4-amino-4,6-dideoxygalactose transaminase (EC 2.6.1.59). Genes: wecE (NRG857_18830, A0A0H3ERX1)
  dTDP-4-amino-4,6-dideoxy-alpha-D-galactose + 2-oxoglutarate = dTDP-4-dehydro-6-deoxy-alpha-D-glucose + L-glutamate [RHEA:10368]
Member: UDP-N-acetylglucosamine 2-epimerase (non-hydrolyzing) (EC 5.1.3.14). Genes: wecB (NRG857_18805, A0A0H3ERW6)
  UDP-N-acetyl-alpha-D-glucosamine = UDP-N-acetyl-alpha-D-mannosamine [RHEA:17213]
Member: UDP-N-acetyl-D-mannosamine dehydrogenase (EC 1.1.1.336). Genes: wecC (NRG857_18810, A0A0H3EP61)
  UDP-N-acetyl-alpha-D-mannosamine + 2 NAD(+) + H2O = UDP-N-acetyl-alpha-D-mannosaminouronate + 2 NADH + 3 H(+) [RHEA:25780]
Member: UDP-N-acetylglucosamine--undecaprenyl-phosphate N-acetylglucosaminephosphotransferase (EC 2.7.8.33). Genes: wecA (NRG857_18795, A0A0H3EQZ0)
  di-trans,octa-cis-undecaprenyl phosphate + UDP-N-acetyl-alpha-D-glucosamine = N-acetyl-alpha-D-glucosaminyl-di-trans,octa-cis-undecaprenyl diphosphate + UMP [RHEA:28090]
Member: lipopolysaccharide N-acetylmannosaminouronosyltransferase (EC 2.4.1.180). Genes: wecG (NRG857_18850, A0A0H3ENH1)
  UDP-N-acetyl-alpha-D-mannosaminouronate + N-acetyl-alpha-D-glucosaminyl-di-trans,octa-cis-undecaprenyl diphosphate = beta-D-ManNAcA-(1->4)-alpha-D-GlcNAc-di-trans,octa-cis-undecaprenyl diphosphate + UDP + H(+) [RHEA:28366]
Member: TDP-N-acetylfucosamine:lipid II N-acetylfucosaminyltransferase (EC 2.4.1.325). Genes: wecF (NRG857_18840, A0A0H3EP18)
  beta-D-ManNAcA-(1->4)-alpha-D-GlcNAc-di-trans,octa-cis-undecaprenyl diphosphate + dTDP-4-acetamido-4,6-dideoxy-alpha-D-galactose = alpha-D-FucNAc4-(1->4)-beta-D-ManNAcA-(1->4)-D-GlcNAc-undecaprenyl diphosphate + dTDP + H(+) [RHEA:28759]
Member: dTDP-4-amino-4,6-dideoxy-D-galactose acyltransferase (EC 2.3.1.210). Genes: wecD (NRG857_18825, A0A0H3ENG6)
  dTDP-4-amino-4,6-dideoxy-alpha-D-galactose + acetyl-CoA = dTDP-4-acetamido-4,6-dideoxy-alpha-D-galactose + CoA + H(+) [RHEA:34443]
Other members. Genes: wzzE (NRG857_18800, A0A0H3ENG2), wzxE (NRG857_18835, A0A0H3EP63), wzyE (NRG857_18845, A0A0H3ER00), wecH (NRG857_17730, A0A0H3ER28)

Pathway: enterobacterial common antigen biosynthesis (bacterial outer membrane biogenesis) in Escherichia coli O83:H1 str. NRG 857C.
